Carbohydrate-active enzymes of one genome, by CAZy family (locus or protein name [GenBank protein]).
GlycosylTransferases (GT) in 4 proteins

GT2
  ACQRA6_04730 [XTL52971.1]
  ACQRA6_02190 (fragment) [XTL53339.1]
  ACQRA6_02195 (fragment) [XTL53340.1]
  ACQRA6_04115 [XTL52862.1]

Together, these records describe Mycoplasmopsis bovis PMSJ27.